Nucleotide interconversion in Pseudoxanthomonas mexicana CCH9 G4
Subsystem of AGORA2 Pseudoxanthomonas mexicana CCH9 G4, a genome-scale metabolic model of Pseudoxanthomonas mexicana CCH9 G4, version 2.01. It holds 50 reactions and 25 genes.
Reactions are grouped by the subsystem they have in other AGORA2 strains.

1. Adenylate Kinase (ADK1), EC 2.7.4.3
   AMP + ATP <-> 2 ADP  (cytoplasm)
   Genes: AX730_RS13830

2. adenylate kinase (Inorganic triphosphate) (ADK2), EC 2.7.4.3
   AMP + triphosphate(5-) <-> ADP + Diphosphate  (cytoplasm)
   Genes: AX730_RS13830

3. Adenylate Cyclase (ADNCYC), EC 4.6.1.1
   ATP -> 3,5-cyclic AMP(1-) + Diphosphate  (cytoplasm)
   Genes: AX730_RS17875 or AX730_RS15870 or AX730_RS15870 or AX730_RS17875

4. ADPribose Diphosphatase (ADPRDP), EC 3.6.1.13
   ADPribose + Water -> AMP + 2 proton + alpha-D-Ribose 5-phosphate  (cytoplasm)
   Genes: AX730_RS04595

5. Adenylosuccinate Synthase (ADSS), EC 6.3.4.4
   L-aspartate + GTP + IMP -> N6-(1,2-Dicarboxyethyl)-AMP + GDP + 2 proton + hydrogenphosphate  (cytoplasm)
   Genes: AX730_RS05795 or AX730_RS09995

6. AMP nucleosidase (AMPN), EC 3.2.2.4
   AMP + Water -> Adenine + alpha-D-Ribose 5-phosphate  (cytoplasm)
   Genes: AX730_RS07655

7. Ap4A hydrolase (AP4AH), EC 3.6.1.41
   P(1),P(4)-bis(5-adenosyl) tetraphosphate(4-) + Water -> 2 ADP + 2 proton  (cytoplasm)
   Genes: AX730_RS04740

8. 3, 5-Bisphosphate Nucleotidase (BPNT), EC 3.1.3.7, 3.1.3.97
   Water + adenosine 3,5-bismonophosphate(4-) -> AMP + hydrogenphosphate  (cytoplasm)
   Genes: AX730_RS14135

9. Cytidylate Kinase (CMP) (CYTK1), EC 2.7.4.14, 2.7.4.25
   ATP + CMP <-> ADP + CDP  (cytoplasm)
   Genes: AX730_RS11465

10. Nucleoside-Diphosphate Kinase (ATP:CDP) (NDPK3), EC 2.7.4.6
   ATP + CDP <-> ADP + CTP  (cytoplasm)
   Genes: AX730_RS11400

11. dCTP deaminase (DCTPD2), EC 3.5.4.13
   CTP + Water + proton -> Ammonium + UTP  (cytoplasm)
   Genes: AX730_RS06020

12. CTP Synthase (NH3) (CTPS1), EC 6.3.4.2
   ATP + Ammonium + UTP -> ADP + CTP + 2 proton + hydrogenphosphate  (cytoplasm)
   Genes: AX730_RS10145

13. Nucleoside-Diphosphate Kinase (ATP:UDP) (NDPK2), EC 2.7.4.6
   ATP + UDP <-> ADP + UTP  (cytoplasm)
   Genes: AX730_RS11400

14. Ribonucleoside-Diphosphate Reductase (CDP) (RNDR3), EC 1.17.4.1
   CDP + Reduced thioredoxin -> dCDP + Water + Oxidized thioredoxin  (cytoplasm)
   Genes: AX730_RS16000 or AX730_RS15995

15. Cytidylate Kinase (dCMP) (CYTK2), EC 2.7.4.13, 2.7.4.14, 2.7.4.25
   ATP + dCMP <-> ADP + dCDP  (cytoplasm)
   Genes: AX730_RS11465

16. Nucleoside-Diphosphate Kinase (ATP:dCDP) (NDPK7), EC 2.7.4.6
   ATP + dCDP <-> ADP + dCTP  (cytoplasm)
   Genes: AX730_RS11400

17. dCTP deaminase (DCTPD), EC 3.5.4.13
   dCTP + Water + proton -> dUTP + Ammonium  (cytoplasm)
   Genes: AX730_RS06020

18. Nucleoside-Diphosphate Kinase (ATP:dUDP) (NDPK6), EC 2.7.4.6
   ATP + dUDP <-> ADP + dUTP  (cytoplasm)
   Genes: AX730_RS11400

19. Deoxyguanylate Kinase (dGMP:ATP) (DGK1), EC 2.7.4.12, 2.7.4.13, 2.7.4.8
   ATP + dGMP <-> ADP + dGDP  (cytoplasm)
   Genes: AX730_RS09890

20. Nucleoside-Diphosphate Kinase (ATP:dGDP) (NDPK5), EC 2.7.4.6
   ATP + dGDP <-> ADP + dGTP  (cytoplasm)
   Genes: AX730_RS11400

21. Deoxyuridine Kinase (ATP:Deoxyuridine) (DURIK1), EC 2.7.1.145, 2.7.1.21
   ATP + Deoxyuridine -> ADP + dUMP + proton  (cytoplasm)
   Genes: AX730_RS06400

22. Thymidylate Synthase (TMDS), EC 2.1.1.45
   dUMP + 5,10-Methylenetetrahydrofolate -> 7,8-Dihydrofolate + dTMP  (cytoplasm)
   Genes: AX730_RS04755

23. DTMP Kinase (DTMPK), EC 2.7.4.12, 2.7.4.13, 2.7.4.9
   ATP + dTMP -> ADP + dTDP  (cytoplasm)

24. Nucleoside-Diphosphate Kinase (ATP:dTDP) (NDPK4), EC 2.7.4.6
   ATP + dTDP <-> ADP + dTTP  (cytoplasm)
   Genes: AX730_RS11400

25. IMP Dehydrogenase (IMPD), EC 1.1.1.205
   Water + IMP + Nicotinamide adenine dinucleotide -> proton + Nicotinamide adenine dinucleotide - reduced + Xanthosine 5-phosphate  (cytoplasm)
   Genes: AX730_RS11320 or AX730_RS17930

26. GMP Synthase (GMPS2), EC 6.3.5.2
   ATP + L-glutamine + Water + Xanthosine 5-phosphate -> AMP + L-glutamate + GMP + 2 proton + Diphosphate  (cytoplasm)

27. Guanylate Kinase (GMP:ATP) (GK1), EC 2.7.4.8
   ATP + GMP <-> ADP + GDP  (cytoplasm)
   Genes: AX730_RS09890

28. guanylate kinase (GMPdATP) (GK2), EC 2.7.4.8
   dATP + GMP <-> dADP + GDP  (cytoplasm)
   Genes: AX730_RS09890

29. Nucleoside-Diphosphate Kinase (ATP:dADP) (NDPK8), EC 2.7.4.6
   ATP + dADP <-> ADP + dATP  (cytoplasm)
   Genes: AX730_RS11400

30. ATP:AMP Phosphotransferase Ec:2.7.4.11 (r0345)
   ATP + dAMP(2-) <-> ADP + dADP  (cytoplasm)
   Genes: AX730_RS13830

31. 5-Nucleotidase (GMP) (NTD9), EC 3.1.3.5
   GMP + Water -> Guanosine + hydrogenphosphate  (cytoplasm)
   Genes: AX730_RS11080

32. Guanosine ribohydrolase (GNNUC), EC 3.2.2.1
   Guanosine + Water -> Guanine + D-ribose  (cytoplasm)
   Genes: AX730_RS09845

33. 5-Nucleotidase (XMP) (NTD10), EC 3.1.3.5
   Water + Xanthosine 5-phosphate -> hydrogenphosphate + xanthosine  (cytoplasm)
   Genes: AX730_RS11080

34. Xanthosine hydrolase (XTSNH), EC 3.2.2.8
   Water + xanthosine -> D-ribose + Xanthine  (cytoplasm)
   Genes: AX730_RS09845

35. Inosine hydrolase (INSH), EC 3.2.2.8
   Water + Inosine -> Hypoxanthine + D-ribose  (cytoplasm)
   Genes: AX730_RS09845

36. hypoxanthine dehydrogenase (HXAND), EC 1.17.1.4
   Water + Hypoxanthine + Nicotinamide adenine dinucleotide -> proton + Nicotinamide adenine dinucleotide - reduced + Xanthine  (cytoplasm)
   Genes: AX730_RS02980

37. Nucleoside-Diphosphate Kinase (ATP:GDP) (NDPK1), EC 2.7.4.6
   ATP + GDP <-> ADP + GTP  (cytoplasm)
   Genes: AX730_RS11400

38. 5-Nucleotidase (dAMP) (NTD6), EC 3.1.3.5, 3.1.3.89
   dAMP(2-) + Water -> 2-deoxyadenosine + hydrogenphosphate  (cytoplasm)
   Genes: AX730_RS11080

39. 5-Nucleotidase (AMP) (NTD7), EC 3.1.3.5
   AMP + Water -> Adenosine + hydrogenphosphate  (cytoplasm)
   Genes: AX730_RS11080

40. 5-Nucleotidase (dGMP) (NTD8), EC 3.1.3.5, 3.1.3.89
   dGMP + Water -> Deoxyguanosine + hydrogenphosphate  (cytoplasm)
   Genes: AX730_RS11080

41. guanosine-3,5-bis(diphosphate) 3-diphosphatase (PPGPPDP), EC 3.1.7.2
   Water + Guanosine 3,5-bis(diphosphate) -> GDP + Diphosphate  (cytoplasm)
   Genes: AX730_RS09880

42. Ribonucleoside-Diphosphate Reductase (ADP) (RNDR1), EC 1.17.4.1
   ADP + Reduced thioredoxin -> dADP + Water + Oxidized thioredoxin  (cytoplasm)
   Genes: AX730_RS16000 or AX730_RS15995

43. Ribonucleoside-Diphosphate Reductase (GDP) (RNDR2), EC 1.17.4.1
   GDP + Reduced thioredoxin -> dGDP + Water + Oxidized thioredoxin  (cytoplasm)
   Genes: AX730_RS16000 or AX730_RS15995

44. Ribonucleoside-Diphosphate Reductase (UDP) (RNDR4), EC 1.17.4.1
   Reduced thioredoxin + UDP -> dUDP + Water + Oxidized thioredoxin  (cytoplasm)
   Genes: AX730_RS16000 or AX730_RS15995

45. Sulfate Adenylyltransferase (SADT), EC 2.7.7.4
   ATP + proton + sulfate -> 5-adenylyl sulfate(2-) + Diphosphate  (cytoplasm)
   Genes: AX730_RS14840

46. Adenylyl-Sulfate Kinase (ADSK), EC 2.7.1.25
   5-adenylyl sulfate(2-) + ATP -> ADP + proton + Phosphoadenosine phosphosulfate  (cytoplasm)
   Genes: AX730_RS14840

47. Thymidine Kinase (ATP:Thymidine) (TMDK1), EC 2.7.1.145, 2.7.1.21
   ATP + Thymidine -> ADP + dTMP + proton  (cytoplasm)
   Genes: AX730_RS06400

48. UMP Kinase (UMPK), EC 2.7.4.14, 2.7.4.22, 2.7.4.4
   ATP + UMP <-> ADP + UDP  (cytoplasm)

49. ITPcytidine 5-phosphotransferase (CYTDK3), EC 2.7.4.14
   Cytidine + ITP(3-) -> CMP + proton + IDP(3-)  (cytoplasm)
   Genes: AX730_RS11465

50. Nucleoside-Diphosphate Kinase (ATP:IDP) (NDPK9), EC 2.7.4.6
   ATP + IDP(3-) <-> ADP + ITP(3-)  (cytoplasm)
   Genes: AX730_RS11400